Cysteine Metabolism in Anaerobranca californiensis DSM 14826
Subsystem of EMBL GEMs Anaerobranca californiensis DSM 14826, a genome-scale metabolic model of Anaerobranca californiensis DSM 14826. It holds 10 reactions and 12 genes.
The model file names no subsystems; reactions are grouped by the subsystem or pathway that their identifiers have in BiGG, VMH, KEGG or MetaCyc, so a group may be only a fragment of its pathway.

1. Alanyl aminopeptidase (cys-gly), EC 3.4.13.18
   Cys-Gly + H2O => L-Cysteine + Glycine  (cytosol)
   Genes: WP_072906369.1

2. Cysteine Desulfhydrase, EC 4.4.1.8
   L-Cysteine + H2O => Hydrogen sulfide + Ammonium + Pyruvate  (cytosol)
   Genes: WP_072907303.1 or WP_072908036.1 or WP_072908051.1

3. Cysteine synthase, EC 2.5.1.65
   O-Acetyl-L-serine + Hydrogen sulfide => Acetate + L-Cysteine + H+  (cytosol)
   Genes: WP_072905596.1 or WP_072908038.1

4. Cysteine desulfurase
   L-Cysteine => L-Alanine + Sulfur  (cytosol)
   Genes: WP_072906369.1

5. Sulfate adenyltransferase, EC 2.7.7.4
   ATP + GTP + H2O + Sulfate => Adenosine 5'-phosphosulfate + GDP + Phosphate + Diphosphate  (cytosol)
   Genes: WP_072907922.1

6. Adenylyl-sulfate kinase, EC 2.7.1.25
   Adenosine 5'-phosphosulfate + ATP => ADP + H+ + 3'-Phosphoadenylyl sulfate  (cytosol)
   Genes: WP_072908630.1

7. Phosphoadenylyl-sulfate reductase (thioredoxin), EC 1.8.4.8
   3'-Phosphoadenylyl sulfate + Reduced thioredoxin => 2 H+ + Adenosine 3',5'-bisphosphate + Sulfite + Oxidized thioredoxin  (cytosol)
   Genes: WP_072907893.1

8. 3',5'-bisphosphate nucleotidase, EC 3.1.3.7
   H2O + Adenosine 3',5'-bisphosphate => AMP + Phosphate  (cytosol)
   Genes: WP_072906900.1

9. Serine O-acetyltransferase, EC 2.3.1.30
   Acetyl-CoA + L-Serine <=> O-Acetyl-L-serine + CoA  (cytosol)
   Genes: WP_072908275.1

10. O-acetyl-L-serine sulfhydrylase, EC 2.5.1.47
   O-Acetyl-L-serine + Thiosulfate => Acetate + S-Sulfo-L-cysteine  (cytosol)
   Genes: WP_072905365.1